Glutathione biosynthesis in Vallitalea pronyensis

Class: Sulfur metabolism. Proteins placed by automatic annotation (unreviewed entries).

Sub-pathway: glutathione from L-cysteine and L-glutamate
Step 1 of 2: glutamate--cysteine ligase (EC 6.3.2.2); glutathione synthase (EC 6.3.2.3). Genes: gshAB (HZI73_14265, A0A8J8SH17)
  L-cysteine + L-glutamate + ATP = gamma-L-glutamyl-L-cysteine + ADP + phosphate + H(+) [RHEA:13285]
  gamma-L-glutamyl-L-cysteine + glycine + ATP = glutathione + ADP + phosphate + H(+) [RHEA:13557]
